alkane oxidation

Organism: Zea mays B73
Source: MaizeGDB_E2P2_B73 E2P2 pathway table (computationally predicted pathway/genome database)

Reactions in order:
1. an alkane + dioxygen + a reduced [NADPH-hemoprotein reductase] => a long-chain fatty alcohol + an oxidized [NADPH-hemoprotein reductase] + H2O (EC 1.14.14; RXN-4443)
   no enzyme is linked to this step in the database
2. a long-chain fatty alcohol + dioxygen => a fatty aldehyde + hydrogen peroxide (EC 1.1.3.20; RXN-4444)
   enzyme: long-chain-alcohol oxidase, encoded by Zm00001eb045960, Zm00001eb045990, Zm00001eb185040
3. a fatty aldehyde + NAD+ + H2O => a fatty acid + NADH + 2 H+ (EC 1.2.1.3; RXN-4142)
   enzyme: aldehyde dehydrogenase (NAD(+)), encoded by Zm00001eb189920, Zm00001eb331300, Zm00001eb380260
4. a fatty acid + dioxygen + NADPH + H+ => an ω-hydroxy fatty acid + NADP+ + H2O (EC 1.14.13; RXN-4464)
   no enzyme is linked to this step in the database
5. an ω-hydroxy fatty acid + dioxygen => an ω-oxo fatty acid + hydrogen peroxide (EC 1.1.3; RXN-4465)
   no enzyme is linked to this step in the database
6. an ω-oxo fatty acid + H2O + NAD+ => an α,ω-dicarboxylate + NADH + 2 H+ (EC 1.2.1; RXN-4466)
   no enzyme is linked to this step in the database

Genes (6): Zm00001eb045960, Zm00001eb045990, Zm00001eb185040, Zm00001eb189920, Zm00001eb331300, Zm00001eb380260

Identifier: PWY-2724
Synonyms: fatty acid ω-oxidation; alkane oxidation
Pathway class: Fatty Acid Degradation
Evidence in the reference record: experimental
References: PMID 10660617

Summary (from the reference record of this pathway):
Industrial important yeasts, such as Candida cloacae and Candida tropicalis, are capable of utilizing alkanes and long chain fatty acids as sole carbon sources for growth. Alkanes and long chain fatty acids are firstly metabolized through omega-oxidation. The methyl group at the end of the molecule (the omega carbon) is firstly oxidized to a hydroxyl group, then to an oxo group, and finally to a carboxyl group. The long chain dicarboxylates derived from omega-oxidation then enter the beta-oxidation pathway for further degradation. In Candida cloacae and Candida tropicalis, the oxidation of the omega-hydroxy group of the intermediate omega-alcohol, or omega-hydroxy fatty acid, is catalyzed by an alcohol oxidase. This differs from what is known of omega oxidation in other species including animals and certain alkane-, or fatty acid-, utilizing bacteria. In those organisms, the conversion is catalyzed by an alcohol dehydrogenase. The finding of the potential Arabidopsis homologous of the yeast alcohol oxidase suggests that plants may also operate such an omega oxidation pathway. Confirmation of the hypothesis awaits the functional characterization of the homologous and the identification of other enzymes involved in the pathway. The role of the pathway in plants is probably in wax biosynthesis, rather than in fatty acid degradation.
